Pathway: C5-Branched dibasic acid metabolism - Desulfovibrio desulfuricans ATCC 27774
KEGG pathway dds00660
Organism: Desulfovibrio desulfuricans ATCC 27774 (Prokaryotes > Bacteria > Thermodesulfobacteriota > Desulfovibrio)
Derived from the reference map by orthology, which does not show that the pathway is active here.
Class: Metabolism > Carbohydrate metabolism

Isoleucine biosynthesis, pyruvate => 2-oxobutanoate (module M00535, partly present):
(1) Pyruvate => (R)-2-Methylmalate. Reaction R07399. No gene is listed for this step.
(2) (R)-2-Methylmalate <=> 2-Methylmaleate. (R)-2-Methylmalate <=> 2-Methylmaleate + H2O (R03896, EC 4.2.1.35). Catalysed by 3-isopropylmalate/(R)-2-methylmalate dehydratase large subunit: Ddes_0506; 3-isopropylmalate/(R)-2-methylmalate dehydratase small subunit: Ddes_0507.
(3) 2-Methylmaleate <=> D-erythro-3-Methylmalate. 2-Methylmaleate + H2O <=> D-erythro-3-Methylmalate (R03898, EC 4.2.1.35). Catalysed by 3-isopropylmalate/(R)-2-methylmalate dehydratase large subunit: Ddes_0506; 3-isopropylmalate/(R)-2-methylmalate dehydratase small subunit: Ddes_0507.
(4) D-erythro-3-Methylmalate <=> 2-Oxobutanoate. 2-Oxobutanoate + CO2 + NADH + H+ <=> D-erythro-3-Methylmalate + NAD+ (R00994, EC 1.1.1.85). Catalysed by 3-isopropylmalate dehydrogenase: Ddes_0509.

Further reactions:
- Pyruvate => (S)-2-Acetolactate. (S)-2-Acetolactate + CO2 <=> 2 Pyruvate (R00226, EC 2.2.1.6). Catalysed by acetolactate synthase I/II/III large subunit: Ddes_1903; acetolactate synthase I/III small subunit: Ddes_1904.

Compounds on the reference map, across all species:
Pyruvate; Acetyl-CoA; L-Glutamate; 2-Oxoglutarate; Acetate; Glyoxylate; Propanoyl-CoA; 2-Oxobutanoate; cis-Aconitate; Itaconate; Itaconyl-CoA; 4-Methylene-L-glutamate; (R)-Acetoin; (3S)-Citramalyl-CoA; 4-Methylene-L-glutamine; Mesaconate; 2-Methylmaleate; trans-Aconitate; (R)-2-Methylmalate; (S)-2-Methylmalate; 2-Hydroxyglutarate; Propanoyl phosphate; L-threo-3-Methylaspartate; (S)-2-Acetolactate; L-erythro-3-Methylmalyl-CoA; 2-Methylfumaryl-CoA; L-threo-3-Methylmalate; Methyloxaloacetate; D-threo-3-Methylmalate; D-erythro-3-Methylmalate; Parapyruvate; 4-Hydroxy-4-methylglutamate; 4-Methylene-2-oxoglutarate; 4-Methyl-L-glutamate; 2-Hydroxyparaconate

Related pathways:
- Glycolysis / Gluconeogenesis; Citrate cycle (TCA cycle); Alanine, aspartate and glutamate metabolism; Valine, leucine and isoleucine biosynthesis; Pyruvate metabolism; Propanoate metabolism; Nicotinate and nicotinamide metabolism
